# Biosynthesis of various plant secondary metabolites - Candidatus Arthromitus sp. SFB-rat-Yit
KEGG pathway asb00999
Organism: Candidatus Arthromitus sp. SFB-rat-Yit (Prokaryotes > Bacteria > Clostridia > Neoarthromitus)
Derived from the reference map by orthology, which does not show that the pathway is active here.
Class: Metabolism > Biosynthesis of other secondary metabolites

[Reactions]
L-Methionine => S-Adenosyl-L-methionine. Orthophosphate + Diphosphate + S-Adenosyl-L-methionine <=> ATP + L-Methionine + H2O (R00177, EC 2.5.1.6). Catalysed by S-adenosylmethionine synthetase: metK (RATSFB_1100).
3-Dehydroshikimate => 3,5-Dehydroshikimate. 3-Dehydroshikimate + NADP+ <=> 3,5-Dehydroshikimate + NADPH + H+ (R12885, EC 1.1.1.25). Catalysed by shikimate dehydrogenase: aroE (RATSFB_0135).
